L-cysteine biosynthesis in [Eubacterium] cellulosolvens 6

Class: Amino-acid biosynthesis. Proteins placed by automatic annotation (unreviewed entries).

Sub-pathway: L-cysteine from L-serine
Step 2 of 2: cysteine synthase (EC 2.5.1.47). Genes: EubceDRAFT1_1702 (I5AUK9), EubceDRAFT1_2576 (I5AWW8)
  O-acetyl-L-serine + hydrogen sulfide = L-cysteine + acetate [RHEA:14829]

Not placed at a step:
Other members. Genes: EubceDRAFT1_1287 (I5ATH9)
